# D-Amino acid metabolism - Leptotrichia trevisanii
KEGG pathway lte00470
Organism: Leptotrichia trevisanii (Prokaryotes > Bacteria > Fusobacteriota > Leptotrichia)
Projected from a reference pathway through KEGG orthologs, so not all of it need apply to this organism.
Only part of this genome's gene assignments is listed here.
Class: Metabolism > Metabolism of other amino acids

## Reactions
L-Alanine <=> D-Alanine (R00401, EC 5.1.1.1). Catalysed by alanine racemase: JMUB4039_1814, JMUB4039_1939.
D-Alanine => D-Alanyl-D-alanine. ATP + 2 D-Alanine <=> ADP + Orthophosphate + D-Alanyl-D-alanine (R01150, EC 6.3.2.4). Catalysed by D-alanine-D-alanine ligase: ddl (JMUB4039_0630).
D-Glutamate => UDP-N-acetylmuramoyl-L-alanyl-D-glutamate. ATP + UDP-N-acetylmuramoyl-L-alanine + D-Glutamate <=> ADP + Orthophosphate + UDP-N-acetylmuramoyl-L-alanyl-D-glutamate (R02783, EC 6.3.2.9). Catalysed by UDP-N-acetylmuramoylalanine--D-glutamate ligase: JMUB4039_2329.
L-Glutamate <=> D-Glutamate (R00260, EC 5.1.1.3). Catalysed by glutamate racemase: JMUB4039_0488.
LL-2,6-Diaminoheptanedioate <=> meso-2,6-Diaminoheptanedioate (R02735, EC 5.1.1.7). Catalysed by diaminopimelate epimerase: JMUB4039_0924.
meso-2,6-Diaminoheptanedioate => L-Lysine. meso-2,6-Diaminoheptanedioate <=> L-Lysine + CO2 (R00451, EC 4.1.1.20). Catalysed by diaminopimelate decarboxylase: JMUB4039_0927.
